TRNA-queuosine biosynthesis in Rossellomorea aquimaris

Class: tRNA modification. Proteins placed by automatic annotation (unreviewed entries).

Member: preQ1 synthase (EC 1.7.1.13). Genes: queF (BHE18_11705, A0A1J6WQ81)
  7-aminomethyl-7-carbaguanine + 2 NADP(+) = 7-cyano-7-carbaguanine + 2 NADPH + 3 H(+) [RHEA:13409]
Member: tRNA-guanosine(34) preQ1 transglycosylase (EC 2.4.2.29). Genes: tgt (BHE18_19480, A0A1J6VXY8)
  7-aminomethyl-7-carbaguanine + guanosine(34) in tRNA = 7-aminomethyl-7-carbaguanosine(34) in tRNA + guanine [RHEA:24104]
Member: S-adenosylmethionine:tRNA ribosyltransferase-isomerase (EC 2.4.99.17). Genes: queA (BHE18_19485, A0A1J6WS09)
  7-aminomethyl-7-carbaguanosine(34) in tRNA + S-adenosyl-L-methionine = epoxyqueuosine(34) in tRNA + adenine + L-methionine + 2 H(+) [RHEA:32155]
Member: epoxyqueuosine reductase (EC 1.17.99.6). Genes: queG (BHE18_18370, A0A1J6W0F2)
  epoxyqueuosine(34) in tRNA + AH2 = queuosine(34) in tRNA + A + H2O [RHEA:32159]
